A KEGG organism pathway
Organism: Thiomicrolovo sulfuroxydans (Prokaryotes > Bacteria > Campylobacterota > Thiomicrolovo)
Projected from a reference pathway through KEGG orthologs, so not all of it need apply to this organism.
Only part of this genome's gene assignments is listed here.

Genes:
- LOH54_10920: GspE/PulE family protein [K02454; EC 7.4.2.8]
- gspG (LOH54_10885): general secretion pathway protein G [K02456]
- secA (LOH54_05955): (GenBank) preprotein translocase subunit SecA [K03070; EC 7.4.2.8]
- secE (LOH54_02070): preprotein translocase subunit SecE [K03073]
- secF (LOH54_02640): preprotein translocase subunit SecF [K03074]
- secG (LOH54_12630): preprotein translocase subunit SecG [K03075]
- secY (LOH54_12005): preprotein translocase subunit SecY [K03076]
- ffh (LOH54_02555): (GenBank) signal recognition particle protein [K03106; EC 3.6.5.4]
- ftsY (LOH54_03965): fused signal recognition particle receptor [K03110]
- tatB (LOH54_08500): sec-independent protein translocase protein TatB [K03117]
- tatC (LOH54_08505): sec-independent protein translocase protein TatC [K03118]
- yajC (LOH54_02630): preprotein translocase subunit YajC [K03210]
- yidC (LOH54_08625): YidC/Oxa1 family membrane protein insertase [K03217]

Name of this pathway: Bacterial secretion system - Thiomicrolovo sulfuroxydans
KEGG pathway tsul03070
Class: Environmental Information Processing > Membrane transport
